Pathway: Cornified envelope formation - Chryseobacterium salivictor
KEGG pathway csal04382
Organism: Chryseobacterium salivictor (Prokaryotes > Bacteria > Bacteroidota > Chryseobacterium)
Derived from the reference map by orthology, which does not show that the pathway is active here.
Only part of this genome's gene assignments is listed here.
Class: Organismal Systems > Development and regeneration

[Genes]
  hutH (NBC122_00467): Histidine ammonia-lyase [K01745; EC 4.3.1.3]
